superpathway of thiamine diphosphate biosynthesis III (eukaryotes)

Organism: Ricinus communis
Source: CastorbeanCyc enzyme list, placed on PMN pathways by enzyme name (computationally predicted pathway/genome database)

Steps:
[4-amino-2-methyl-5-diphosphomethylpyrimidine biosynthesis]
1. S-adenosyl-L-methionine + 5-amino-1-(5-phospho-β-D-ribosyl)imidazole => 4-amino-2-methyl-5-(phosphooxymethyl)pyrimidine + 5'-deoxyadenosine + L-methionine + formate + carbon monoxide + 3 H+ (EC 4.1.99.17; PYRIMSYN1-RXN)
   enzyme: phosphomethylpyrimidine synthase, encoded by 29681.T000008, 35386.T000001
2. 4-amino-2-methyl-5-(phosphooxymethyl)pyrimidine + ATP => 4-amino-2-methyl-5-(diphosphooxymethyl)pyrimidine + ADP (EC 2.7.4.7; PYRIMSYN3-RXN)
   enzyme: phosphomethylpyrimidine kinase, encoded by 28725.T000010, 32977.T000001
[thiazole biosynthesis III (eukaryotes)]
3. glycine + a [protein]-L-cysteine + NAD+ => 2-carboxylate-4-methyl-5-beta-(ethyl adenosine 5-diphosphate) thiazole + nicotinamide + a [protein]-2-aminoprop-2-enoate + 3 H2O + 2 H+ (EC 2.4.2.60; RXNQT-4300)
   enzyme: thiazole synthase (eucaryotic), encoded by 30073.T000026
4. 2-carboxylate-4-methyl-5-beta-(ethyl adenosine 5-diphosphate) thiazole + H2O => AMP + 4-methyl-5-(2-phosphooxyethyl)thiazole + CO2 + H+ (RXNQT-4301)
   enzyme: 4-methyl-5-(2-phosphonooxyethyl)thiazole synthase, encoded by 30073.T000026
[thiamine diphosphate biosynthesis IV (eukaryotes)]
5. 4-methyl-5-(2-phosphooxyethyl)thiazole + 4-amino-2-methyl-5-(diphosphooxymethyl)pyrimidine + H+ => thiamine phosphate + diphosphate (EC 2.5.1.3; THI-P-SYN-RXN)
   enzyme: thiamine phosphate synthase, encoded by 27779.T000005, 28725.T000010, 30170.T000226
6. thiamine phosphate + H2O => thiamine + phosphate (EC 3.1.3.100; RXNQT-4191)
   no enzyme is linked to this step in the database
7. thiamine + ATP => H+ + thiamine diphosphate + AMP (EC 2.7.6.2; THIAMIN-PYROPHOSPHOKINASE-RXN)
   enzyme: thiamine pyrophosphokinase, encoded by 29986.T000002, 29848.T000247

Genes (9): 29681.T000008, 35386.T000001, 28725.T000010, 32977.T000001, 30073.T000026, 27779.T000005, 30170.T000226, 29986.T000002, 29848.T000247

Identifier: THISYNARA-PWY
Synonyms: vitamin B1 biosynthesis IV (eukaryotes); thiamine diphosphate biosynthesis (plants)
Pathway class: Thiamine Biosynthesis
Sub-pathways: thiazole biosynthesis III (eukaryotes); thiamine diphosphate biosynthesis IV (eukaryotes); 4-amino-2-methyl-5-diphosphomethylpyrimidine biosynthesis
Evidence in the reference record: computational

Summary (from the reference record of this pathway):
General Background Thiamine diphosphate, also known as vitamin B1, is known to play a fundamental role in energy metabolism. It is an essential cofactor for a variety of enzymes such as transketolase, pyruvate dehydrogenase, pyruvate decarboxylase, and α-ketoglutarate dehydrogenase [PMID 15326535]. Its discovery followed from the original early research on the anti-beriberi factor found in rice bran. Beriberi, a neurological disease, was particularly prevalent in Asia, where the refining of rice resulted in the removal of the thiamine-containing husk. Thiamine is synthesized de novo by microorganisms, plants and some lower eukaryotes (e.g. Plasmodium), but not by higher eukaryotes, which must obtain it through their diet. About This Pathway The thiamine biosynthesis pathway illustrated here has been most extensively studied in the yeast Saccharomyces cerevisiae and the plant Arabidopsis thaliana col. Thiamine phosphate is formed by the coupling of two moieties, the pyrimidine 4-amino-2-methyl-5-(diphosphomethyl)pyrimidine and the thiazole 4-methyl-5-(2-phosphooxyethyl)thiazole, which are produced by two different pathways. In eukaryotes thiamine phosphate is first dephosphorylated intothiamine, which is diphosphorylated to thiamine diphosphate, the activive form of thiamine. The occurrence of thiamine triphosphate in plants has also been demonstrated; however the physiological function of that compound remains to be shown [PMID 12943234]. While many of the enzymes involved in eukaryotic thiamine biosynthesis have been identified, most of the enzymes have not been extensively characterized at a biochemical level. Moreover, several steps in the pathway require further clarification. For example, the source of the sulfur in thiazole has not been identified, and the gene encoding the putative TMP phosphatase has not been discovered. The subcellular compartmentalization of thiamine biosynthesis is also a subject of on-going investigation. The Arabidopsis proteins TH1, ThiC, and TH1 all localize to the chloroplasts [PMID 18048325, 18332905, 17174261, 11575719], but THI1 can also localize to the mitochondria [PMID 11575719]. The downstream TPK1 and TPK2 enzymes are both cytosolic in Arabidopsis [PMID 17611796], suggesting that intermediates in the vitamin B1 biosynthesis pathway may need to be transported out of organelles for thiamine diphosphate synthesis to be completed. In addition, because TPP is used as a cofactor for enzymes present in different organelles, TPP transporters likely exist as well [PMID 17611796].
